L-cysteine biosynthesis in Marininema mesophilum

Class: Amino-acid biosynthesis. Proteins placed by automatic annotation (unreviewed entries).

Sub-pathway: L-cysteine from L-serine
Step 1 of 2: serine O-acetyltransferase (EC 2.3.1.30). Genes: SAMN05444487_107122 (A0A1H2X8G3)
  L-serine + acetyl-CoA = O-acetyl-L-serine + CoA [RHEA:24560]
Step 2 of 2: cysteine synthase (EC 2.5.1.47). Genes: SAMN05444487_101220 (A0A1H2QJ66), SAMN05444487_10760 (A0A1H2X2M0)
  O-acetyl-L-serine + hydrogen sulfide = L-cysteine + acetate [RHEA:14829]
